# Proteasome - Nitrosopumilus zosterae
KEGG pathway nzt03050
Organism: Nitrosopumilus zosterae (Prokaryotes > Archaea > Nitrososphaerota > Nitrosopumilus)
Derived from the reference map by orthology, which does not show that the pathway is active here.
Class: Genetic Information Processing > Folding, sorting and degradation

The proteasome is a protein-destroying apparatus involved in many essential cellular functions, such as regulation of cell cycle, cell differentiation, signal transduction pathways, antigen processing for appropriate immune responses, stress signaling, inflammatory responses, and apoptosis. It is capable of degrading a variety of cellular proteins in a rapid and timely fashion and most substrate proteins are modified by ubiquitin before their degradation by the proteasome. The proteasome is a large protein complex consisting of a proteolytic core called the 20S particle and ancillary factors that regulate its activity in various ways. The most common form is the 26S proteasome containing one 20S core particle and two 19S regulatory particles that enable the proteasome to degrade ubiquitinated proteins by an ATP-dependent mechanism. Another form is the immunoproteasome containing two 11S regulatory particles, PA28 alpha and PA28 beta, which are induced by interferon gamma under the conditions of intensified immune response. Other regulatory particles include PA28 gamma and PA200. Although PA28 gamma also belongs to a family of activators of the 20S proteasome, it is localized within the nucleus and forms a homoheptamer. PA28 gamma has been implicated in the regulation of cell cycle progression and apoptosis. PA200 has been identified as a large nuclear protein that stimulates proteasomal hydrolysis of peptides.

## Genes
- NZOSNM25_000488: archaeal proteasome endopeptidase complex subunit alpha [K03432; EC 3.4.25.1]
- NZOSNM25_001125: archaeal proteasome endopeptidase complex subunit alpha [K03432; EC 3.4.25.1]
- NZOSNM25_001274: proteasome subunit beta [K03433; EC 3.4.25.1]
- NZOSNM25_000082: archaeal proteasome endopeptidase complex subunit beta [K03433; EC 3.4.25.1]
